Organism: Saccharothrix espanaensis DSM 44229. Proteins placed by automatic annotation (unreviewed entries).

Sub-pathway: (R)-pantoate from 3-methyl-2-oxobutanoate
Step 1 of 2: 3-methyl-2-oxobutanoate hydroxymethyltransferase (EC 2.1.2.11). Genes: panB (BN6_09830, K0JS27)
  (6R)-5,10-methylene-5,6,7,8-tetrahydrofolate + 3-methyl-2-oxobutanoate + H2O = 2-dehydropantoate + (6S)-5,6,7,8-tetrahydrofolate [RHEA:11824]
Step 2 of 2: 2-dehydropantoate 2-reductase (EC 1.1.1.169). Genes: BN6_52160 (K0K2C6)
  (R)-pantoate + NADP(+) = 2-dehydropantoate + NADPH + H(+) [RHEA:16233]

Sub-pathway: beta-alanine from L-aspartate
Step 1 of 1: aspartate 1-decarboxylase (EC 4.1.1.11). Genes: panD (BN6_03650, K0JQ68), sam29 (BN6_58900, K0K6L5)
  L-aspartate + H(+) = beta-alanine + CO2 [RHEA:19497]

Sub-pathway: (R)-pantothenate from (R)-pantoate and beta-alanine
Step 1 of 1: pantoate--beta-alanine ligase (AMP-forming) (EC 6.3.2.1). Genes: panC (BN6_03640, K0JNS5)
  (R)-pantoate + beta-alanine + ATP = (R)-pantothenate + AMP + diphosphate + H(+) [RHEA:10912]

Pathway: (R)-pantothenate biosynthesis (cofactor biosynthesis) in Saccharothrix espanaensis DSM 44229.
